Organism: Chryseobacterium indologenes. Proteins placed by automatic annotation (unreviewed entries).

Member: glycine hydroxymethyltransferase (EC 2.1.2.1). Genes: glyA (AOB46_18020, A0A0N0ZTS1)
  (6R)-5,10-methylene-5,6,7,8-tetrahydrofolate + glycine + H2O = (6S)-5,6,7,8-tetrahydrofolate + L-serine [RHEA:15481]
Member: methylenetetrahydrofolate reductase (NADH) (EC 1.5.1.54); methylenetetrahydrofolate reductase [NAD(P)H] (EC 1.5.1.20). Genes: AOB46_15440 (A0A0N0ZX88)
  (6S)-5-methyl-5,6,7,8-tetrahydrofolate + NAD(+) = (6R)-5,10-methylene-5,6,7,8-tetrahydrofolate + NADH + H(+) [RHEA:19821]
Member: methenyltetrahydrofolate cyclohydrolase (EC 3.5.4.9); methylenetetrahydrofolate dehydrogenase (NADP(+)) (EC 1.5.1.5). Genes: folD (AOB46_09720, A0A0N0IWK0)
  (6R)-5,10-methenyltetrahydrofolate + H2O = (6R)-10-formyltetrahydrofolate + H(+) [RHEA:23700]
  (6R)-5,10-methylene-5,6,7,8-tetrahydrofolate + NADP(+) = (6R)-5,10-methenyltetrahydrofolate + NADPH [RHEA:22812]

Pathway: tetrahydrofolate interconversion (one-carbon metabolism) in Chryseobacterium indologenes.
